ORGLA02G0159100 targets (part 2 of 5)
Oryza glaberrima, PlantRegMap

Method: promoter motif matches that lie in conserved elements or pass the FunTFBS conservation filter

Targets with a functional binding site (FunTFBS), continued:
ORGLA09G0164000, ORGLA08G0028200, ORGLA07G0110400, EPlOGLG00000035817, ORGLA12G0176800, ORGLA03G0226000, ORGLA07G0221100, ORGLA12G0061400, ORGLA11G0037700, ORGLA10G0020300, ORGLA03G0403500, ORGLA03G0223500, ORGLA03G0388200, ORGLA07G0067600, EPlOGLG00000034030, ORGLA03G0360000, ORGLA03G0161200, Ogl12g0016G16_8, ORGLA09G0122800, ORGLA11G0108600, ORGLA01G0042200, ORGLA02G0326200, ORGLA06G0087700, ORGLA01G0388700, ORGLA06G0023500,
EPlOGLG00000025477, ORGLA11G0115700, ORGLA01G0038500, ORGLA02G0191400, ORGLA02G0323200, ORGLA03G0214600, ORGLA01G0258000, ORGLA09G0143400, ORGLA03G0136500, ORGLA07G0125900, ORGLA02G0253200, ORGLA06G0075200, ORGLA06G0280600, ORGLA09G0023500, EPlOGLG00000007805, ORGLA11G0161300, ORGLA03G0384100, ORGLA10G0081500, EPlOGLG00000001505, ORGLA12G0155200, ORGLA11G0034800, ORGLA03G0071900, ORGLA04G0209700, EPlOGLG00000026975, ORGLA03G0328600,
ORGLA09G0128500, ORGLA03G0238400, ORGLA01G0322700, ORGLA04G0079400, EPlOGLG00000032032, EPlOGLG00000040583, ORGLA11G0156800, ORGLA06G0075900, ORGLA04G0248200, ORGLA01G0270300, EPlOGLG00000017874, ORGLA01G0122600, ORGLA03G0043600, EPlOGLG00000012935, ORGLA12G0125800, ORGLA06G0064900, ORGLA12G0016400, ORGLA02G0316700, EPlOGLG00000023633, EPlOGLG00000025143, ORGLA12G0038600, EPlOGLG00000012971, ORGLA02G0295100, ORGLA02G0328800, ORGLA06G0278800,
ORGLA12G0081300, ORGLA02G0018200, ORGLA07G0000100, EPlOGLG00000001023, ORGLA01G0224000, ORGLA06G0204800, ORGLA04G0021800, ORGLA02G0019300, EPlOGLG00000018500, ORGLA07G0025300, EPlOGLG00000026350, ORGLA09G0114900, ORGLA12G0114900, EPlOGLG00000028637, EPlOGLG00000041002, ORGLA08G0034900, ORGLA03G0080800, EPlOGLG00000021567, ORGLA01G0098700, EPlOGLG00000001924, ORGLA06G0128000, ORGLA01G0022300, ORGLA06G0205400, EPlOGLG00000029465, ORGLA07G0175100,
ORGLA03G0181500, ORGLA04G0172500, ORGLA02G0223300, ORGLA10G0085800, ORGLA03G0276900, EPlOGLG00000019953, ORGLA03G0083400, ORGLA01G0352200, ORGLA04G0157000, EPlOGLG00000025278, ORGLA10G0141400, ORGLA03G0030000, ORGLA08G0076500, ORGLA05G0206700, ORGLA07G0170100, ORGLA08G0164200, ORGLA02G0261300, ORGLA04G0068900, ORGLA02G0019200, ORGLA01G0078800, ORGLA07G0201900, EPlOGLG00000003164, ORGLA01G0356300, ORGLA06G0154000, ORGLA05G0012000,
EPlOGLG00000003115, ORGLA05G0210200, ORGLA09G0123800, ORGLA01G0154200, ORGLA02G0180600, ORGLA03G0239600, ORGLA04G0113200, ORGLA04G0238300, EPlOGLG00000033604, EPlOGLG00000021379, ORGLA06G0107900, ORGLA12G0201800, ORGLA07G0164800, ORGLA01G0156600, EPlOGLG00000010111, ORGLA03G0163100, ORGLA07G0162400, ORGLA06G0140000, ORGLA07G0027500, ORGLA02G0003500, EPlOGLG00000001892, ORGLA03G0408200, ORGLA03G0313700, EPlOGLG00000003897, ORGLA01G0287700,
ORGLA12G0124400, ORGLA03G0131500, ORGLA05G0202100, ORGLA09G0040700, EPlOGLG00000019743, ORGLA07G0035400, ORGLA12G0120700, ORGLA10G0150700, ORGLA09G0110000, ORGLA01G0251400, ORGLA02G0000600, ORGLA12G0041900, ORGLA04G0273900, EPlOGLG00000029553, ORGLA01G0326300, ORGLA01G0377400, ORGLA01G0396500, ORGLA01G0156300, ORGLA04G0087200, ORGLA07G0141600, EPlOGLG00000012546, ORGLA03G0163400, ORGLA02G0118500, ORGLA05G0063000, ORGLA02G0054800,
ORGLA03G0352600, ORGLA10G0157900, ORGLA09G0054700, ORGLA10G0128400, EPlOGLG00000012913, ORGLA12G0114000, ORGLA10G0022300, ORGLA10G0140700, ORGLA03G0159600, ORGLA07G0179500, ORGLA12G0163200, ORGLA02G0224800, EPlOGLG00000005737, ORGLA05G0179700, ORGLA02G0347800, ORGLA01G0241800, ORGLA07G0055000, ORGLA09G0137300, ORGLA06G0277800, ORGLA01G0400000, EPlOGLG00000020343, EPlOGLG00000007614, ORGLA05G0186900, ORGLA02G0264500, ORGLA12G0205900,
ORGLA03G0173100, ORGLA01G0173200, ORGLA03G0256900, EPlOGLG00000011970, ORGLA08G0112300, ORGLA03G0228200, ORGLA06G0035300, ORGLA10G0077900, ORGLA02G0137900, ORGLA07G0230900, ORGLA01G0265200, ORGLA02G0214200, EPlOGLG00000004692, ORGLA02G0024400, ORGLA08G0131000, ORGLA02G0064200, ORGLA02G0184300, ORGLA09G0118800, ORGLA03G0382600, ORGLA01G0113200, ORGLA04G0062200, ORGLA02G0269600, ORGLA11G0078500, ORGLA03G0159700, ORGLA12G0183800,
ORGLA04G0141800, EPlOGLG00000012930, ORGLA06G0253400, ORGLA03G0379700, ORGLA08G0015200, ORGLA03G0392000, ORGLA10G0124900, ORGLA07G0082400, ORGLA12G0083400, ORGLA06G0230100, ORGLA07G0141300, ORGLA05G0131400, ORGLA07G0142100, ORGLA04G0245200, EPlOGLG00000004367, ORGLA04G0147400, ORGLA01G0262200, ORGLA08G0170900, ORGLA05G0187900, ORGLA02G0070200, ORGLA09G0099300, ORGLA09G0122000, ORGLA10G0024700, ORGLA12G0148800, ORGLA03G0239400,
ORGLA02G0325200, ORGLA12G0144100, ORGLA01G0211200, EPlOGLG00000017388, ORGLA05G0160100, ORGLA05G0079200, ORGLA03G0114700, ORGLA08G0195500, ORGLA04G0226600, ORGLA02G0093200, ORGLA09G0087000, ORGLA09G0010100, ORGLA07G0086900, ORGLA01G0200000, EPlOGLG00000019967, ORGLA07G0019700, ORGLA08G0024300, EPlOGLG00000019384, ORGLA01G0385300, ORGLA11G0076700, ORGLA02G0325000, ORGLA07G0035000, ORGLA07G0051400, ORGLA09G0041800, ORGLA04G0157300,
ORGLA01G0112000, ORGLA12G0036500, ORGLA02G0139600, ORGLA03G0356500, ORGLA10G0009600, ORGLA01G0354700, ORGLA05G0213400, ORGLA04G0242600, ORGLA11G0039500, ORGLA03G0121700, EPlOGLG00000030527, ORGLA07G0208500, ORGLA05G0243600, ORGLA03G0217300, ORGLA06G0218600, ORGLA06G0165900, ORGLA04G0257200, ORGLA12G0084000, ORGLA06G0079900, ORGLA08G0037800, ORGLA12G0157400, ORGLA04G0171700, EPlOGLG00000032673, ORGLA06G0024200, ORGLA07G0243900,
ORGLA02G0015900, ORGLA06G0042800, ORGLA03G0360200, ORGLA09G0101300, ORGLA12G0008300, EPlOGLG00000039873, ORGLA06G0019600, ORGLA01G0085600, ORGLA06G0059900, ORGLA02G0213900, ORGLA11G0036500, EPlOGLG00000016285, EPlOGLG00000037018, ORGLA04G0133500, ORGLA07G0054700, ORGLA09G0116300, ORGLA05G0144600, ORGLA06G0193200, ORGLA10G0005500, ORGLA06G0043500, ORGLA10G0090300, ORGLA01G0033400, ORGLA10G0023100, EPlOGLG00000008082, EPlOGLG00000039669,
ORGLA12G0085600, ORGLA02G0084100, ORGLA09G0119300, ORGLA11G0137600, ORGLA05G0219700, EPlOGLG00000013551, ORGLA03G0372800, ORGLA07G0219000, ORGLA03G0021000, ORGLA01G0285700, EPlOGLG00000006379, ORGLA10G0111400, ORGLA05G0173700, ORGLA04G0087000, EPlOGLG00000034272, ORGLA07G0037600, ORGLA05G0130900, ORGLA11G0209800, ORGLA03G0099100, EPlOGLG00000038582, ORGLA03G0349800, ORGLA03G0267600, ORGLA05G0127300, EPlOGLG00000017003, ORGLA03G0307600,
ORGLA12G0085800, ORGLA06G0238200, EPlOGLG00000020031, ORGLA03G0046800, EPlOGLG00000040227, ORGLA07G0099300, ORGLA06G0107800, ORGLA03G0117300, EPlOGLG00000022108, ORGLA03G0341600, ORGLA07G0120800, EPlOGLG00000032311, EPlOGLG00000026241, ORGLA11G0134600, ORGLA02G0163300, ORGLA05G0011400, EPlOGLG00000017019, ORGLA06G0144800, EPlOGLG00000003780, ORGLA07G0161500, ORGLA07G0023400, ORGLA01G0064900, ORGLA11G0214400, ORGLA11G0069400, ORGLA04G0194900,
ORGLA01G0409100, ORGLA07G0211800, ORGLA05G0031200, EPlOGLG00000038529, ORGLA10G0105200, ORGLA10G0124300, ORGLA06G0090600, ORGLA05G0008500, ORGLA03G0165600, ORGLA01G0234100, ORGLA07G0187600, ORGLA12G0153800, ORGLA03G0193800, EPlOGLG00000018603, ORGLA07G0191500, ORGLA04G0243900, ORGLA09G0172000, ORGLA06G0214900, ORGLA02G0336400, ORGLA01G0079200, ORGLA02G0187100, ORGLA02G0315200, ORGLA08G0145800, ORGLA02G0118600, ORGLA01G0018300,
EPlOGLG00000009007, ORGLA03G0104700, ORGLA10G0135400, ORGLA05G0224600, ORGLA11G0030100, EPlOGLG00000026681, ORGLA01G0202500, ORGLA11G0203600, ORGLA05G0030900, ORGLA01G0037400, ORGLA02G0085600, ORGLA12G0097100, ORGLA12G0085000, ORGLA08G0216000, ORGLA08G0022500, ORGLA01G0050600, ORGLA08G0028100, ORGLA03G0033300, EPlOGLG00000016485, ORGLA04G0164500, ORGLA06G0135800, ORGLA04G0035400, ORGLA02G0164100, EPlOGLG00000033944, EPlOGLG00000031454,
ORGLA04G0263500, ORGLA11G0046100, ORGLA07G0052700, ORGLA06G0032800, ORGLA02G0303900, ORGLA01G0223500, ORGLA07G0050000, ORGLA02G0161900, ORGLA03G0374300, ORGLA03G0006700, ORGLA06G0215000, ORGLA07G0265900, ORGLA01G0054500, ORGLA07G0006000, ORGLA07G0217200, ORGLA05G0215700, ORGLA02G0179400, ORGLA09G0143700, ORGLA12G0054900, ORGLA06G0012900, ORGLA04G0047600, ORGLA03G0166600, ORGLA10G0118600, ORGLA03G0289800, EPlOGLG00000027979,
ORGLA07G0251400, EPlOGLG00000007093, ORGLA01G0091300, ORGLA02G0312800, ORGLA05G0219900, EPlOGLG00000019925, ORGLA03G0181300, ORGLA12G0090000, ORGLA06G0135300, ORGLA02G0239100, ORGLA04G0152500, ORGLA06G0018800, EPlOGLG00000004708, ORGLA10G0110300, EPlOGLG00000028409, EPlOGLG00000040976, ORGLA07G0231900, ORGLA05G0064000, ORGLA04G0222600, ORGLA07G0054600, ORGLA02G0013500, ORGLA03G0293700, ORGLA05G0208900, EPlOGLG00000030791, ORGLA03G0351800,
ORGLA03G0056600, ORGLA07G0056000, ORGLA04G0238200, ORGLA05G0138300, ORGLA06G0028100, EPlOGLG00000025535, ORGLA06G0038300, EPlOGLG00000001664, ORGLA04G0123600, ORGLA07G0007800, EPlOGLG00000004952, ORGLA03G0053000, ORGLA03G0072800, ORGLA03G0150000, ORGLA07G0098300, ORGLA06G0157900, ORGLA05G0085700, ORGLA09G0151000, ORGLA01G0332600, ORGLA01G0179000, ORGLA05G0018400, ORGLA03G0328200, ORGLA05G0229000, ORGLA01G0008300, ORGLA04G0191400,
ORGLA01G0284000, ORGLA09G0118900, ORGLA02G0081700, ORGLA10G0109400, EPlOGLG00000028180, ORGLA02G0099500, ORGLA05G0190900, ORGLA03G0034200, ORGLA03G0343900, ORGLA05G0167300, ORGLA06G0214800, ORGLA11G0169300, ORGLA03G0380500, ORGLA03G0075800, ORGLA09G0160500, ORGLA07G0262700, ORGLA06G0228100, EPlOGLG00000019072, ORGLA06G0211300, ORGLA07G0174600, ORGLA07G0032600, ORGLA01G0168800, ORGLA01G0071100, ORGLA02G0070700, EPlOGLG00000016796,
ORGLA08G0047200, ORGLA06G0201800, ORGLA07G0149700, ORGLA03G0081500, ORGLA07G0176700, ORGLA01G0016900, EPlOGLG00000020268, ORGLA01G0266400, EPlOGLG00000021076, ORGLA04G0030400, EPlOGLG00000040816, ORGLA02G0070600, ORGLA01G0364300, EPlOGLG00000003064, ORGLA05G0046200, ORGLA11G0201300, ORGLA06G0146900, ORGLA10G0112300, ORGLA01G0223900, ORGLA01G0222400, ORGLA07G0238400, EPlOGLG00000036147, ORGLA07G0188400, ORGLA02G0066300, ORGLA03G0028600,
ORGLA08G0024200, ORGLA07G0246000, ORGLA02G0035600, ORGLA07G0045500, ORGLA02G0227500, ORGLA08G0087200, ORGLA04G0100500, ORGLA02G0147200, ORGLA01G0051500, EPlOGLG00000024163, ORGLA05G0231000, ORGLA02G0021400, ORGLA01G0345200, ORGLA04G0172400, ORGLA07G0262900, ORGLA11G0219500, ORGLA11G0057200, ORGLA08G0058400, ORGLA03G0264800, ORGLA01G0144300, ORGLA07G0048000, ORGLA01G0286000, ORGLA05G0217900, EPlOGLG00000034438, ORGLA03G0318500,
ORGLA12G0197400, ORGLA04G0069000, ORGLA03G0091700, EPlOGLG00000016703, ORGLA02G0030400, ORGLA12G0064800, ORGLA09G0131600, ORGLA04G0090200, ORGLA02G0206300, ORGLA08G0186800, ORGLA02G0310100, ORGLA01G0029000, ORGLA04G0114300, ORGLA11G0095700, ORGLA11G0037000, ORGLA12G0152800, ORGLA02G0300400, ORGLA01G0293400, ORGLA08G0003700, ORGLA01G0005700, ORGLA08G0154900, ORGLA03G0293100, ORGLA10G0146100, ORGLA03G0212800, ORGLA03G0326400,
ORGLA01G0396400, EPlOGLG00000008257, ORGLA03G0137800, ORGLA02G0065000, ORGLA03G0178800, ORGLA03G0134700, ORGLA08G0020300, ORGLA04G0130300, ORGLA08G0106100, ORGLA08G0022200, ORGLA12G0139800, ORGLA02G0285000, ORGLA08G0141900, ORGLA12G0007200, ORGLA01G0259500, ORGLA07G0056400, ORGLA05G0083700, ORGLA03G0040900, ORGLA03G0096800, EPlOGLG00000013972, ORGLA03G0318700, EPlOGLG00000001828, ORGLA08G0232500, ORGLA03G0293900, ORGLA04G0247300,
ORGLA06G0091500, ORGLA06G0008600, ORGLA11G0087600, ORGLA08G0135800, EPlOGLG00000040389, ORGLA09G0037200, EPlOGLG00000021343, ORGLA03G0104000, EPlOGLG00000040879, ORGLA10G0150800, ORGLA07G0211100, EPlOGLG00000022740, EPlOGLG00000040995, ORGLA09G0134500, ORGLA09G0078400, ORGLA10G0101800, ORGLA05G0009100, ORGLA06G0234000, ORGLA04G0112300, ORGLA07G0208200, ORGLA04G0115700, ORGLA05G0127800, ORGLA06G0072600, ORGLA06G0165500, ORGLA01G0324100,
ORGLA01G0284100, ORGLA06G0175700, ORGLA06G0272700, EPlOGLG00000016191, ORGLA01G0347000, ORGLA05G0192600, ORGLA11G0018200, ORGLA05G0206100, EPlOGLG00000004339, EPlOGLG00000020459, ORGLA03G0027100, ORGLA03G0174600, ORGLA04G0048700, ORGLA10G0102100, ORGLA06G0042100, EPlOGLG00000013200, ORGLA03G0257200, ORGLA11G0174000, ORGLA03G0075200, ORGLA06G0175400, ORGLA07G0117000, ORGLA03G0401500, ORGLA09G0104400, ORGLA06G0222500, ORGLA08G0162600,
ORGLA11G0218500, ORGLA05G0164700, ORGLA11G0067700, ORGLA04G0049300, ORGLA03G0269800, ORGLA03G0070400, ORGLA09G0068000, ORGLA05G0031600, ORGLA01G0098900, ORGLA06G0150600, ORGLA03G0092400, EPlOGLG00000034962, ORGLA11G0099800, EPlOGLG00000033951, ORGLA05G0045700, ORGLA07G0165700, ORGLA10G0094400, ORGLA05G0126800, ORGLA01G0300800, ORGLA07G0128800, ORGLA04G0006600, ORGLA05G0128800, ORGLA10G0066900, ORGLA04G0120500, ORGLA07G0121500,
ORGLA07G0099600, ORGLA09G0154100, ORGLA12G0128100, ORGLA02G0168900, ORGLA08G0149300, ORGLA06G0289000, ORGLA04G0219600, ORGLA04G0218300, ORGLA04G0045800, ORGLA11G0167700, ORGLA06G0265600, ORGLA01G0013600, ORGLA04G0196000, ORGLA02G0171900, EPlOGLG00000030625, ORGLA07G0075000, ORGLA10G0007000, ORGLA07G0217500, ORGLA07G0096800, ORGLA10G0136100, ORGLA01G0302900, ORGLA03G0029900, ORGLA09G0031200, ORGLA06G0177400, ORGLA01G0246900,
ORGLA10G0100700, ORGLA03G0070900, ORGLA02G0179800, ORGLA07G0113000, ORGLA09G0009200, ORGLA05G0193600, ORGLA08G0088200, EPlOGLG00000008085, EPlOGLG00000024955, ORGLA01G0388200, EPlOGLG00000040806, ORGLA08G0128700, ORGLA07G0056500, ORGLA07G0192300, EPlOGLG00000002111, ORGLA09G0155400, ORGLA09G0034800, ORGLA12G0173100, EPlOGLG00000008105, ORGLA08G0084700, ORGLA08G0138700, EPlOGLG00000031411, ORGLA03G0212000, EPlOGLG00000001735, ORGLA10G0133500,
EPlOGLG00000026200, ORGLA06G0145800, ORGLA02G0059200, EPlOGLG00000039608, ORGLA09G0102000, EPlOGLG00000011854, ORGLA01G0251500, ORGLA08G0065900, ORGLA08G0178300, ORGLA06G0134200, ORGLA08G0155600, ORGLA09G0025000, ORGLA02G0259500, ORGLA03G0056900, EPlOGLG00000040699, ORGLA12G0127800, ORGLA08G0115100, ORGLA04G0249100, ORGLA01G0247900, ORGLA07G0066500, ORGLA03G0046200, ORGLA04G0081300, ORGLA07G0194000, EPlOGLG00000019893, ORGLA07G0131300,
ORGLA02G0335800, ORGLA05G0150700, ORGLA08G0179000, ORGLA07G0001100, ORGLA07G0008300, ORGLA06G0020400, ORGLA01G0065500, ORGLA03G0313900, ORGLA04G0225300, EPlOGLG00000029633, ORGLA03G0312100, ORGLA12G0133400, ORGLA02G0332300, ORGLA02G0008900, ORGLA01G0027800, ORGLA02G0231200, ORGLA10G0118900, ORGLA11G0121600, ORGLA12G0065000, EPlOGLG00000022584, ORGLA03G0335000, ORGLA09G0077200, ORGLA07G0216600, ORGLA06G0155600, ORGLA02G0269800,
ORGLA03G0024500, ORGLA02G0075300, ORGLA08G0087700, ORGLA12G0089400, ORGLA01G0236000, EPlOGLG00000002327, ORGLA11G0213700, EPlOGLG00000033778, ORGLA03G0377800, ORGLA09G0140900, ORGLA06G0246300, ORGLA02G0126800, ORGLA03G0054100, EPlOGLG00000001508, EPlOGLG00000032278, ORGLA07G0151900, ORGLA04G0121400, ORGLA02G0324200, ORGLA05G0045100, ORGLA05G0165300, ORGLA05G0044100, ORGLA01G0163000, ORGLA07G0115200, ORGLA08G0032000, ORGLA01G0120600,
ORGLA03G0096000, ORGLA05G0229500, ORGLA05G0142400, ORGLA05G0233100, ORGLA03G0126200, ORGLA06G0060700, EPlOGLG00000029912, ORGLA02G0209000, ORGLA12G0172100, ORGLA03G0036000, ORGLA01G0033500, ORGLA02G0187200, ORGLA07G0170400, ORGLA06G0117500, ORGLA11G0145200, ORGLA01G0207200, ORGLA02G0026000, ORGLA02G0008300, ORGLA07G0198900, ORGLA03G0384800, ORGLA03G0075100, ORGLA03G0061600, ORGLA02G0041400, ORGLA08G0041900, ORGLA06G0181400,
ORGLA10G0146900, ORGLA08G0148400, ORGLA03G0158600, EPlOGLG00000013630, ORGLA03G0336600, ORGLA05G0058000, ORGLA12G0010800, ORGLA03G0407900, ORGLA01G0021600, ORGLA11G0152900, ORGLA06G0062000, ORGLA01G0029100, ORGLA12G0089700, ORGLA05G0171100, ORGLA03G0250400, ORGLA02G0261800, ORGLA04G0221700, ORGLA02G0016800, ORGLA10G0002000, ORGLA05G0028800, EPlOGLG00000026349, ORGLA07G0131400, ORGLA03G0267800, ORGLA11G0094300, ORGLA03G0357800,
ORGLA01G0214000, ORGLA06G0168600, ORGLA12G0144600, EPlOGLG00000024395, ORGLA07G0072400, ORGLA03G0213200, ORGLA08G0073000, EPlOGLG00000026806, ORGLA05G0179000, ORGLA02G0152400, ORGLA06G0198100, EPlOGLG00000038724, ORGLA07G0189200, ORGLA01G0391100, ORGLA02G0118200, EPlOGLG00000028022, ORGLA06G0183300, ORGLA09G0155600, ORGLA04G0101100, EPlOGLG00000025762, ORGLA05G0163500, ORGLA06G0101700, ORGLA07G0041600, ORGLA10G0101000, EPlOGLG00000013361,
ORGLA05G0166300, ORGLA04G0074800, EPlOGLG00000023736, ORGLA01G0049700, ORGLA01G0094400, ORGLA03G0123400, ORGLA03G0234300, ORGLA06G0168500, ORGLA01G0153600, ORGLA05G0196200

Targets with a motif in a conserved element (5125):
EPlOGLG00000020655, ORGLA02G0061700, ORGLA02G0192700, ORGLA01G0323100, ORGLA05G0109800, ORGLA08G0139200, ORGLA10G0072900, ORGLA08G0176900, EPlOGLG00000002908, EPlOGLG00000025208, ORGLA07G0231300, ORGLA02G0034900, EPlOGLG00000013820, ORGLA08G0144600, ORGLA10G0088000, ORGLA04G0262400, ORGLA05G0053400, ORGLA12G0146700, ORGLA02G0308400, ORGLA01G0276000, ORGLA02G0030500, ORGLA07G0020100, ORGLA03G0230300, ORGLA10G0134400, ORGLA08G0000500,
EPlOGLG00000002318, ORGLA02G0320200, ORGLA06G0056200, ORGLA04G0187200, ORGLA07G0249600, ORGLA09G0102600, ORGLA01G0285300, ORGLA02G0045900, ORGLA08G0064700, ORGLA02G0156300, ORGLA02G0323800, EPlOGLG00000027062, ORGLA04G0126800, ORGLA11G0221700, ORGLA01G0395300, ORGLA01G0233200, ORGLA02G0061500, ORGLA05G0184000, ORGLA04G0115600, ORGLA05G0179300, EPlOGLG00000001832, ORGLA02G0094900, ORGLA03G0410000, ORGLA10G0068300, ORGLA07G0027600,
ORGLA01G0015300, ORGLA02G0311500, ORGLA09G0060600, ORGLA05G0054000, ORGLA01G0386000, ORGLA02G0185000, ORGLA03G0378700, ORGLA01G0159900, ORGLA01G0312200, ORGLA03G0088500, ORGLA05G0099000, ORGLA03G0390700, ORGLA03G0159500, ORGLA02G0272200, ORGLA07G0179200, ORGLA07G0112600, ORGLA10G0047700, ORGLA12G0086500, EPlOGLG00000012628, EPlOGLG00000026521, ORGLA09G0108800, EPlOGLG00000019954, ORGLA05G0125200, ORGLA07G0178400, ORGLA01G0264100,
ORGLA04G0213500, ORGLA02G0176900, ORGLA04G0154100, ORGLA07G0217300, EPlOGLG00000041055, ORGLA06G0228900, ORGLA02G0145900, ORGLA07G0193300, ORGLA03G0308400, ORGLA10G0130100, ORGLA09G0130300, ORGLA03G0125200, ORGLA10G0072700, ORGLA02G0337300, ORGLA05G0171400, ORGLA01G0282500, EPlOGLG00000020039, ORGLA08G0027500, ORGLA02G0296300, ORGLA05G0134300, ORGLA01G0336000, ORGLA04G0164800, ORGLA07G0042200, ORGLA08G0218600, ORGLA02G0259300,
ORGLA07G0059800, ORGLA06G0210300, ORGLA09G0077400, ORGLA12G0150700, ORGLA01G0348400, ORGLA06G0225200, ORGLA01G0319700, ORGLA02G0252500, ORGLA05G0174800, ORGLA08G0154500, ORGLA07G0186400, ORGLA05G0099400, ORGLA07G0009900, ORGLA02G0024300, ORGLA02G0040700, ORGLA01G0048400, ORGLA05G0220300, ORGLA09G0124200, ORGLA04G0087700, ORGLA09G0077700, ORGLA08G0187100, ORGLA11G0139100, EPlOGLG00000007845, ORGLA08G0066900, ORGLA01G0289500,
EPlOGLG00000031346, ORGLA03G0234200, ORGLA03G0124700, ORGLA01G0039800, EPlOGLG00000023527, ORGLA12G0118600, ORGLA02G0208900, ORGLA07G0210800, ORGLA08G0022800, ORGLA07G0257400, ORGLA03G0035400, ORGLA07G0157000, ORGLA05G0214800, ORGLA04G0211700, ORGLA07G0194200, ORGLA01G0145400, ORGLA05G0032000, EPlOGLG00000037179, ORGLA03G0234600, ORGLA05G0155400, ORGLA10G0138400, EPlOGLG00000036978, EPlOGLG00000020231, ORGLA02G0193400, ORGLA07G0254700,
EPlOGLG00000036537, ORGLA08G0027200, ORGLA06G0053900, ORGLA01G0405600, ORGLA11G0041300, ORGLA04G0144300, ORGLA01G0027600, ORGLA09G0009300, ORGLA01G0154900, ORGLA02G0062400, ORGLA05G0136100, ORGLA06G0051900, ORGLA03G0341400, ORGLA12G0051500, ORGLA03G0346400, ORGLA01G0407000, EPlOGLG00000020942, ORGLA02G0320600, ORGLA07G0080300, ORGLA09G0059500, ORGLA04G0174400, ORGLA09G0176800, ORGLA04G0139000, ORGLA03G0014800, ORGLA12G0099700,
ORGLA01G0243900, EPlOGLG00000015007, EPlOGLG00000024140, ORGLA05G0143800, ORGLA09G0143100, ORGLA05G0112300, ORGLA04G0270000, ORGLA05G0122800, ORGLA03G0096600, ORGLA08G0006800, EPlOGLG00000003913, ORGLA12G0186000, ORGLA12G0047600, ORGLA09G0089500, ORGLA01G0354000, ORGLA09G0013000, ORGLA03G0344500, ORGLA03G0366000, ORGLA01G0179500, ORGLA01G0210500, EPlOGLG00000016821, ORGLA06G0231500, ORGLA05G0019800, ORGLA08G0030500, ORGLA09G0137000,
ORGLA07G0100400, ORGLA03G0057100, EPlOGLG00000022078, ORGLA01G0066600, ORGLA11G0129700, ORGLA07G0250300, ORGLA06G0016300, ORGLA11G0082300, ORGLA02G0209200, EPlOGLG00000006981, EPlOGLG00000039190, ORGLA03G0112600, ORGLA05G0048600, ORGLA03G0322500, EPlOGLG00000006532, ORGLA04G0148300, ORGLA02G0285600, ORGLA06G0100800, ORGLA04G0109500, ORGLA04G0204600, ORGLA05G0040200, EPlOGLG00000030524, ORGLA07G0002600, ORGLA01G0357200, ORGLA03G0014200,
ORGLA04G0166000, ORGLA05G0143700, ORGLA02G0246700, EPlOGLG00000017099, ORGLA03G0361300, ORGLA09G0135800, ORGLA03G0290200, ORGLA11G0221600, ORGLA02G0136300, EPlOGLG00000020638, ORGLA03G0116200, ORGLA05G0233800, ORGLA09G0054300, ORGLA07G0057400, ORGLA12G0150000, ORGLA08G0177000, ORGLA01G0353500, ORGLA03G0015000, EPlOGLG00000019672, ORGLA01G0317600, ORGLA02G0294100, ORGLA09G0152400, ORGLA05G0028200, EPlOGLG00000031447, EPlOGLG00000026814,
ORGLA03G0287700, ORGLA03G0218600, ORGLA05G0225900, ORGLA03G0306500, ORGLA07G0215700, EPlOGLG00000029193, ORGLA03G0252500, ORGLA01G0038800, ORGLA08G0168100, EPlOGLG00000024503, ORGLA04G0140800, ORGLA05G0244800, EPlOGLG00000010735, ORGLA10G0082200, ORGLA07G0250000, ORGLA05G0105700, EPlOGLG00000031961, ORGLA07G0096100, ORGLA02G0134600, ORGLA01G0112100, ORGLA01G0344100, EPlOGLG00000013263, ORGLA01G0126400, ORGLA03G0136700, ORGLA01G0166700,
EPlOGLG00000026821, ORGLA06G0103900, EPlOGLG00000000767, ORGLA02G0045800, ORGLA12G0033900, ORGLA08G0220300, ORGLA02G0009300, ORGLA07G0196900, ORGLA07G0210100, ORGLA12G0004400, ORGLA01G0282400, EPlOGLG00000030614, ORGLA01G0359300, ORGLA07G0053800, EPlOGLG00000016645, ORGLA01G0300700, ORGLA03G0058300, ORGLA04G0007600, ORGLA03G0066600, ORGLA01G0096300, ORGLA03G0058800, ORGLA06G0075000, ORGLA02G0287600, ORGLA09G0098200, EPlOGLG00000029430,
ORGLA04G0165900, EPlOGLG00000003108, ORGLA02G0154500, ORGLA05G0206600, ORGLA05G0112900, ORGLA05G0187800, ORGLA03G0113000, ORGLA04G0140200, ORGLA03G0311700, ORGLA04G0007400, ORGLA01G0364900, ORGLA06G0015000, EPlOGLG00000009814, ORGLA07G0008800, ORGLA11G0151600, ORGLA01G0358700, ORGLA04G0176600, ORGLA02G0181600, ORGLA08G0059400, ORGLA02G0156800, ORGLA07G0061400, EPlOGLG00000006988, ORGLA05G0207000, ORGLA01G0304000, ORGLA02G0013000,
ORGLA03G0133600, ORGLA09G0143900, ORGLA02G0295400, ORGLA02G0236100, ORGLA01G0214600, ORGLA05G0001500, EPlOGLG00000001788, ORGLA02G0226900, EPlOGLG00000022625, EPlOGLG00000030586, ORGLA03G0382500, EPlOGLG00000019865, ORGLA08G0120200, ORGLA03G0202100, ORGLA06G0056100, ORGLA07G0001200, ORGLA07G0136000, ORGLA12G0012600, ORGLA01G0063400, ORGLA01G0266500, EPlOGLG00000015255, ORGLA02G0169700, EPlOGLG00000038906, ORGLA08G0171100, ORGLA02G0153600,
ORGLA03G0122100, ORGLA09G0154500, ORGLA07G0072700, EPlOGLG00000029700, ORGLA04G0244700, ORGLA11G0116600, ORGLA01G0308900, ORGLA02G0218400, ORGLA01G0246300, ORGLA02G0065500, ORGLA06G0209600, EPlOGLG00000034169, ORGLA02G0281000, ORGLA03G0099500, ORGLA09G0092100, EPlOGLG00000021028, ORGLA05G0207200, ORGLA01G0223200, ORGLA07G0150100, ORGLA04G0126000, EPlOGLG00000020296, ORGLA06G0166300, ORGLA11G0155300, ORGLA03G0170400, ORGLA06G0297600,
ORGLA02G0233200, ORGLA06G0276800, ORGLA08G0158600, ORGLA02G0193300, ORGLA11G0051800, ORGLA02G0002800, ORGLA02G0089300, ORGLA02G0328300, ORGLA01G0380000, ORGLA04G0001400, ORGLA03G0073600, ORGLA02G0021300, ORGLA08G0225800, ORGLA07G0029200, ORGLA09G0129200, EPlOGLG00000022386, ORGLA07G0189400, ORGLA03G0316700, ORGLA06G0118800, ORGLA02G0046200, ORGLA05G0164000, ORGLA03G0183500, EPlOGLG00000007236, EPlOGLG00000020861, ORGLA03G0327800,
EPlOGLG00000017849, ORGLA01G0002900, ORGLA08G0192800, EPlOGLG00000035970, ORGLA01G0261100, ORGLA01G0405200, ORGLA01G0395400, ORGLA07G0141200, ORGLA08G0219000, ORGLA04G0270800, ORGLA08G0076900, ORGLA02G0058100, ORGLA06G0152300, ORGLA05G0048100, ORGLA03G0030100, ORGLA03G0207600, ORGLA09G0006900, ORGLA11G0064000, ORGLA07G0166200, ORGLA02G0244400, ORGLA02G0228600, ORGLA02G0232100, ORGLA02G0165300, ORGLA06G0070200, ORGLA06G0156400,
ORGLA04G0141900, ORGLA11G0054000, ORGLA11G0189800, ORGLA01G0015900, ORGLA03G0116100, ORGLA07G0174300, ORGLA01G0214300, ORGLA05G0152000, ORGLA02G0319400, ORGLA03G0046900, EPlOGLG00000016484, ORGLA04G0119100, ORGLA03G0133300, EPlOGLG00000028650, ORGLA09G0075900, ORGLA07G0015200, ORGLA03G0381200, ORGLA01G0029500, ORGLA08G0005800, ORGLA06G0286600, ORGLA09G0085400, ORGLA01G0168100, EPlOGLG00000041122, EPlOGLG00000005777, EPlOGLG00000004454,
ORGLA04G0071500, ORGLA09G0144800, EPlOGLG00000033566, EPlOGLG00000004877, EPlOGLG00000033449, ORGLA02G0264400, ORGLA04G0056700, ORGLA09G0088300, ORGLA01G0046500, ORGLA12G0155900, ORGLA07G0169000, ORGLA01G0392700, EPlOGLG00000008960, ORGLA09G0159900, ORGLA06G0132900, ORGLA09G0095100, ORGLA05G0150200, ORGLA08G0212600, ORGLA02G0173900, EPlOGLG00000015961, ORGLA04G0001500, ORGLA10G0132500, ORGLA05G0161900, EPlOGLG00000002272, ORGLA07G0051900,
EPlOGLG00000025939, ORGLA04G0029100, ORGLA10G0145400, ORGLA08G0028300, ORGLA02G0301900, ORGLA06G0042200, ORGLA04G0038900, EPlOGLG00000032185, EPlOGLG00000028736, ORGLA03G0067100, ORGLA02G0236700, ORGLA06G0169100, ORGLA07G0195300, ORGLA06G0280000, ORGLA01G0271200, EPlOGLG00000008074, ORGLA11G0011800, ORGLA10G0145100, EPlOGLG00000026738, ORGLA07G0251000, ORGLA03G0026700, ORGLA10G0048600, EPlOGLG00000035048, ORGLA07G0127700, EPlOGLG00000030819,
EPlOGLG00000008720, ORGLA01G0210400, ORGLA10G0124100, ORGLA04G0122100, ORGLA01G0044100, ORGLA05G0187600, ORGLA09G0057700, ORGLA12G0108100, ORGLA01G0081500, ORGLA02G0015600, ORGLA01G0018700, ORGLA05G0207900, ORGLA01G0305700, EPlOGLG00000024067, ORGLA06G0212200, EPlOGLG00000040077, ORGLA02G0073500, ORGLA01G0058400, ORGLA05G0228100, EPlOGLG00000033010, EPlOGLG00000019939, ORGLA01G0372600, ORGLA07G0209400, ORGLA02G0022300, ORGLA06G0128800,
ORGLA03G0334100, ORGLA03G0138200, ORGLA09G0139600, ORGLA03G0090300, ORGLA04G0234400, EPlOGLG00000026614, ORGLA04G0103600, EPlOGLG00000029337, ORGLA02G0277200, ORGLA03G0188200, ORGLA02G0233400, ORGLA02G0018500, ORGLA01G0347100, EPlOGLG00000007410, ORGLA02G0178400, ORGLA04G0263900, ORGLA02G0292800, ORGLA04G0054400, ORGLA04G0247200, ORGLA07G0195000, ORGLA05G0246000, ORGLA03G0072100, EPlOGLG00000016527, ORGLA04G0271000, ORGLA03G0108700,
ORGLA03G0245200, ORGLA03G0030600, ORGLA04G0114500, ORGLA09G0075400, ORGLA11G0022000, ORGLA01G0348300, ORGLA09G0173700, ORGLA02G0219600, EPlOGLG00000027027, ORGLA01G0266600, ORGLA12G0000800, EPlOGLG00000020160, ORGLA01G0030200, ORGLA05G0105100, ORGLA02G0047100, ORGLA09G0105200, ORGLA03G0040600, ORGLA01G0248200, ORGLA02G0321900, ORGLA10G0148400, ORGLA10G0033100, ORGLA09G0130100, ORGLA02G0058500, ORGLA02G0257800, ORGLA04G0082200,
ORGLA06G0032500, ORGLA07G0186200, ORGLA05G0057600, ORGLA11G0030300, ORGLA02G0056800, ORGLA07G0076400, EPlOGLG00000023045, ORGLA06G0292100, ORGLA02G0244300, ORGLA04G0108000, EPlOGLG00000036915, ORGLA06G0184500, ORGLA08G0063900, ORGLA09G0180900, ORGLA01G0340000, ORGLA03G0087400, EPlOGLG00000029987, EPlOGLG00000020286, ORGLA12G0034300, ORGLA06G0055400, ORGLA11G0023200, EPlOGLG00000004914, ORGLA10G0145200, ORGLA04G0160800, ORGLA05G0131200
